# One carbon pool by folate - Candidatus Sulfurimonas baltica
KEGG pathway sbal00670
Organism: Candidatus Sulfurimonas baltica (Prokaryotes > Bacteria > Campylobacterota > Sulfurimonas)
Genes are placed on KEGG's reference pathway by orthology. The organism may not use every step.
Class: Metabolism > Metabolism of cofactors and vitamins

C1-unit interconversion, prokaryotes (module M00140, partly present)
(1) Tetrahydrofolate <=> 5,10-Methylenetetrahydrofolate. 5,10-Methylenetetrahydrofolate + Glycine + H2O <=> Tetrahydrofolate + L-Serine (R00945, EC 2.1.2.1). Catalysed by glycine hydroxymethyltransferase: HUE88_04160.
(2) 5,10-Methylenetetrahydrofolate <=> 5,10-Methenyltetrahydrofolate. 5,10-Methylenetetrahydrofolate + NADP+ <=> 5,10-Methenyltetrahydrofolate + NADPH (R01220, EC 1.5.1.5). Catalysed by methylenetetrahydrofolate dehydrogenase (NADP+) / methenyltetrahydrofolate cyclohydrolase: folD (HUE88_05270).
(3) 5,10-Methenyltetrahydrofolate <=> 10-Formyltetrahydrofolate. 5,10-Methenyltetrahydrofolate + H2O <=> 10-Formyltetrahydrofolate + H+ (R01655, EC 3.5.4.9). Catalysed by methylenetetrahydrofolate dehydrogenase (NADP+) / methenyltetrahydrofolate cyclohydrolase: folD.
(4) 10-Formyltetrahydrofolate <=> Tetrahydrofolate. Reaction R00943. No gene is listed for this step.

Further reactions
- L-Methionine => S-Adenosyl-L-methionine. Orthophosphate + Diphosphate + S-Adenosyl-L-methionine <=> ATP + L-Methionine + H2O (R00177, EC 2.5.1.6). Catalysed by S-adenosylmethionine synthetase: HUE88_01585, HUE88_02935.
- 5-Methyltetrahydrofolate <=> Tetrahydrofolate. 5-Methyltetrahydrofolate + L-Homocysteine <=> Tetrahydrofolate + L-Methionine (R00946, EC 2.1.1.13). Catalysed by 5-methyltetrahydrofolate--homocysteine methyltransferase: metH (HUE88_13355).
- 5,10-Methylenetetrahydrofolate <=> Tetrahydrofolate. 5,10-Methylenetetrahydrofolate + dUMP + NADPH + H+ <=> Tetrahydrofolate + dTMP + NADP+ (R06613, EC 2.1.1.148). Catalysed by thymidylate synthase (FAD): HUE88_00100.
- Folinic acid => 5,10-Methenyltetrahydrofolate. ATP + Folinic acid + H+ <=> ADP + Orthophosphate + 5,10-Methenyltetrahydrofolate (R02301, EC 6.3.3.2). Catalysed by 5-formyltetrahydrofolate cyclo-ligase: HUE88_08105.
- 5,10-Methenyltetrahydrofolate => Tetrahydrofolate. 5'-Phosphoribosylglycinamide + 5,10-Methenyltetrahydrofolate + H2O <=> 5'-Phosphoribosyl-N-formylglycinamide + Tetrahydrofolate (R04326, EC 2.1.2.2). Catalysed by phosphoribosylglycinamide formyltransferase 1: purN (HUE88_13050).
- 10-Formyltetrahydrofolate => Tetrahydrofolate. 10-Formyltetrahydrofolate + H2O <=> Formate + Tetrahydrofolate (R00944, EC 3.5.1.10). Catalysed by formyltetrahydrofolate deformylase: purU (HUE88_06660).
- 10-Formyltetrahydrofolate <=> Tetrahydrofolate. 10-Formyltetrahydrofolate + 5'-Phosphoribosylglycinamide <=> Tetrahydrofolate + 5'-Phosphoribosyl-N-formylglycinamide (R04325, EC 2.1.2.2). Catalysed by phosphoribosylglycinamide formyltransferase 1: purN.
- 10-Formyltetrahydrofolate <=> Tetrahydrofolate. 10-Formyltetrahydrofolate + 1-(5'-Phosphoribosyl)-5-amino-4-imidazolecarboxamide <=> Tetrahydrofolate + 1-(5'-Phosphoribosyl)-5-formamido-4-imidazolecarboxamide (R04560, EC 2.1.2.3). Catalysed by phosphoribosylaminoimidazolecarboxamide formyltransferase / IMP cyclohydrolase: purH (HUE88_10080).

Other genes on the map
- lpdA (HUE88_12750): dihydrolipoyl dehydrogenase [K00382; EC 1.8.1.4]
